# Protein modification > phosphorylation > CAMK protein kinase superfamily > SNF1-related SnRK1 kinase complex > regulatory subunit beta

Organism: Spirodela polyrhiza
Source: MapMan bin assignment (MapMan store resource 545)

Genes assigned to this bin (4):
- spipo17g0040500
- spipo1g0025900
- spipo3g0100900
- spipo9g0019600

Identifier: 18.4.5.1.2
Parent bin: Protein modification > phosphorylation > CAMK protein kinase superfamily > SNF1-related SnRK1 kinase complex
